Organism: Solanum tuberosum
Source: MapMan bin assignment (Mercator4 v7, UniTato)

Genes assigned to this bin (4):
Soltu.DM.01G049570, Soltu.DM.02G028270, Soltu.DM.04G033270, Soltu.DM.07G010130

MapMan bin: Vesicle trafficking > retrograde trafficking > protein cargo receptor activities > membrane protein cargo receptor *(RER1)
Identifier: 22.2.2.5
Parent bin: Vesicle trafficking > retrograde trafficking > protein cargo receptor activities
